Organism: Manihot esculenta
Source: MapMan bin assignment (MapMan store resource 540)

Genes assigned to this bin (2):
- LOC110617193 (SNF1-related protein kinase regulatory subunit gamma-1)
- LOC110623731 (SNF1-related protein kinase regulatory subunit gamma-1-like)

MapMan bin: Protein modification > phosphorylation > CAMK protein kinase superfamily > SNF1-related SnRK1 kinase complex > regulatory subunit gamma
Identifier: 18.4.5.1.3
Parent bin: Protein modification > phosphorylation > CAMK protein kinase superfamily > SNF1-related SnRK1 kinase complex
